One subsystem of EMBL GEMs Microbacterium hydrocarbonoxydans SA35, a genome-scale metabolic model of Microbacterium hydrocarbonoxydans SA35: 13 reactions and 18 genes.
The model file names no subsystems; reactions are grouped by the subsystem or pathway that their identifiers have in BiGG, VMH, KEGG or MetaCyc, so a group may be only a fragment of its pathway.

reaction | equation | compartment | EC | gene rule | PMID
Aspartate kinase | L-Aspartate + ATP <-> 4-Phospho-L-aspartate + ADP | cytosol | 2.7.2.4 | WP_045255923.1 | -
Aspartate-semialdehyde dehydrogenase | L-Aspartate 4-semialdehyde + NADP+ + Phosphate <-> 4-Phospho-L-aspartate + H+ + NADPH | cytosol | 1.2.1.11 | WP_045255783.1 | -
L-allo-threonine dehydrogenase | L-Allo-threonine + NADP+ <-> L-2-Amino-3-oxobutanoate + H+ + NADPH | cytosol | 1.1.1.381 | WP_045257809.1 or WP_082062275.1 | -
Homoserine dehydrogenase (NADPH) | L-Homoserine + NADP+ <-> L-Aspartate 4-semialdehyde + H+ + NADPH | cytosol | 1.1.1.3 | WP_045258889.1 | -
Dihydrodipicolinate synthase | L-Aspartate 4-semialdehyde + Pyruvate -> 2,3-Dihydrodipicolinate + H+ + 2 H2O | cytosol | - | WP_045259266.1 | -
Dihydrodipicolinate reductase (NADPH) | 2,3-Dihydrodipicolinate + H+ + NADPH -> NADP+ + 2,3,4,5-Tetrahydrodipicolinate | cytosol | 1.3.1.26 | WP_045258801.1 | -
Tetrahydrodipicolinate succinylase | H2O + Succinyl-CoA + 2,3,4,5-Tetrahydrodipicolinate -> CoA + N-Succinyl-2-L-amino-6-oxoheptanedioate | cytosol | 2.3.1.117 | WP_045256624.1 or WP_045259023.1 | -
Succinyldiaminopimelate transaminase | 2-Oxoglutarate + N-Succinyl-LL-2,6-diaminoheptanedioate <-> L-Glutamate + N-Succinyl-2-L-amino-6-oxoheptanedioate | cytosol | 2.6.1.17 | WP_045258996.1 or WP_045259028.1 | -
Homoserine kinase | ATP + L-Homoserine -> ADP + H+ + O-Phospho-L-homoserine | cytosol | 2.7.1.39 | WP_045258888.1 | -
Threonine synthase | H2O + O-Phospho-L-homoserine -> Phosphate + L-Threonine | cytosol | 4.2.3.1 | WP_045257813.1 | -
Succinyl-diaminopimelate desuccinylase | H2O + N-Succinyl-LL-2,6-diaminoheptanedioate -> LL-2,6-Diaminoheptanedioate + Succinate | cytosol | 3.5.1.18 | WP_045257816.1 or WP_045258600.1 or WP_045259022.1 | -
Diaminopimelate epimerase | LL-2,6-Diaminoheptanedioate <-> Meso-2,6-Diaminoheptanedioate | cytosol | 5.1.1.7 | WP_045258781.1 | -
Diaminopimelate decarboxylase | Meso-2,6-Diaminoheptanedioate + H+ -> CO2 + L-Lysine | cytosol | 4.1.1.20 | WP_045258890.1 | -

Genes: WP_045255783.1, WP_045255923.1, WP_045257809.1, WP_082062275.1, WP_045258890.1, WP_045258781.1, WP_045258801.1, WP_045259266.1, WP_045258889.1, WP_045258888.1, WP_045257816.1, WP_045258600.1, WP_045259022.1, WP_045258996.1, WP_045259028.1, WP_045256624.1, WP_045259023.1, WP_045257813.1

Subsystem: Threonine and Lysine Metabolism